Riboflavin biosynthesis in Colletotrichum tanaceti

Class: Cofactor biosynthesis. Proteins placed by automatic annotation (unreviewed entries).

Sub-pathway: riboflavin from 2-hydroxy-3-oxobutyl phosphate and 5-amino-6-(D-ribitylamino)uracil
Step 1 of 2: 6,7-dimethyl-8-ribityllumazine synthase (EC 2.5.1.78). Genes: CTA1_9918 (A0A4U6XVL2)
  (2S)-2-hydroxy-3-oxobutyl phosphate + 5-amino-6-(D-ribitylamino)uracil = 6,7-dimethyl-8-(1-D-ribityl)lumazine + phosphate + 2 H2O + H(+) [RHEA:26152]

Not placed at a step:
Other members. Genes: RIB3 (CTA1_710, A0A4U6XCX3)
